One subsystem of Gut microbiome atlas model msp_0841, a genome-scale metabolic model of unclassified Oscillibacter (metagenomic species pangenome msp_0841): 6 reactions.
The model file names no subsystems; reactions are grouped by the subsystem or pathway that their identifiers have in BiGG, VMH, KEGG or MetaCyc, so a group may be only a fragment of its pathway.

1. (S)-3-Hydroxybutanoyl-CoA:NAD+ oxidoreductase, EC 1.1.1.35, 1.1.1.211
   NADH + H+ + Acetoacetyl-CoA → NAD + (S)-3-Hydroxybutyryl-CoA  (cytosol)

2. (S)-3-Hydroxybutanoyl-CoA hydro-lyase, EC 4.2.1.17
   (S)-3-Hydroxybutyryl-CoA ⇌ H2O + Crotonyl-CoA  (cytosol)

3. Butanoyl-CoA:oxygen 2-oxidoreductase, EC 1.3.3.6, 1.3.99.2, 1.3.99.3, 1.3.99.-
   Crotonyl-CoA + FADH2 → FAD + Butyryl-CoA  (cytosol)

4. Hexanoyl-CoA:(acceptor) 2,3-oxidoreductase, EC 1.3.3.6, 1.3.99.2, 1.3.99.3, 1.3.99.13, 1.3.99.-
   FADH2 + (2E)-Hexenoyl-CoA → FAD + Hexanoyl-CoA  (cytosol)

5. primary_alcohol:NAD+ oxidoreductase, EC 1.1.1.1, 1.1.1.71
   NADH + H+ + RCHO → NAD + 1-Alcohol  (cytosol)

6. Rubredoxin:NAD+ oxidoreductase, EC 1.18.1.1, 1.18.1.4
   NAD + Reduced rubredoxin ⇌ NADH + H+ + Oxidized rubredoxin  (cytosol)

Subsystem: Fatty Acid Degradation